# Pyruvate Carboxylase Deficiency (SMP0120755, PW122016)

Organism: Rattus norvegicus
Category: Metabolite Pathway / Disease
Propagated by homology from SMP0000350

## Description
Pyruvate carboxylase deficiency is caused by mutation in the pyruvate carboxylase gene. Serine—pyruvate aminotransferase catalyzes the reaction of serine and pyruvate to produce 3-hydroxypyruvate and L-alanine, as well as the reaction from L-alanine and glyodxylate to pyruvate and glycine. A defect in this results in accumulation of ammonia, glucose and pyruvate in blood; proline, lysine, citrulline, and alanine in plasma; and 2-oxoglutaric acid, fumaric acid, ketone bodies and succinate in urine. Symptoms include ataxia, lactic acidosis, mental retardation, metabolic acidosis, siezures, and dyspnea.

## Reactions
1. Glyoxylic acid + L-Alanine <=> Glycine + Pyruvic acid; catalysed by Serine--pyruvate aminotransferase; in Mitochondrial Matrix
2. Transport: Pyruvic acid [Cytosol] => Pyruvic acid [Mitochondrial Matrix]
3. Pyruvic acid + Adenosine triphosphate + Hydrogen carbonate => Oxalacetic acid + Phosphate + Adenosine diphosphate; catalysed by Pyruvate carboxylase, mitochondrial; EC 6.4.1.1; in Mitochondrial Matrix
4. Adenosine triphosphate [Cytosol] + L-Alanine [Cytosol] + tRNA(Ala) [Cytosol] => Adenosine monophosphate [Cytosol] + Pyrophosphate [Mitochondrial Matrix] + L-Alanyl-tRNA(Ala) [Mitochondrial Matrix]; catalysed by Alanine--tRNA ligase, mitochondrial (Aars2) in Mitochondrial Matrix, Alanine--tRNA ligase, cytoplasmic (Aars1) in Cytosol; EC 6.1.1.7
5. Oxoglutaric acid + L-Alanine <=> Pyruvic acid + L-Glutamic acid; catalysed by Alanine aminotransferase 1; EC 2.6.1.2; in Cytosol

## Linked pathways
Citric Acid Cycle (SMP0000057) via Oxalacetic acid; Selenoamino Acid Metabolism (SMP0000029) via L-Alanine

## Proteins
Alanine--tRNA ligase, cytoplasmic (Aars1, P50475); Alanine--tRNA ligase, mitochondrial (Aars2, D3ZX08)

## Metabolites
Adenosine diphosphate; Adenosine monophosphate; Adenosine triphosphate; Glycine; Glyoxylic acid; Hydrogen carbonate; L-Alanine; L-Glutamic acid; Oxalacetic acid; Oxoglutaric acid; Phosphate; Pyrophosphate; Pyruvic acid

## References
PMID 20301764, PMID 2040280, PMID 15489334, PMID 2043642, PMID 8522203, PMID 8687410, PMID 2822418, PMID 8406472, PMID 2332438